Glutathione metabolism - Streptomyces nodosus
KEGG pathway snq00480
Organism: Streptomyces nodosus (Prokaryotes > Bacteria > Actinomycetota > Streptomyces)
Genes are placed on KEGG's reference pathway by orthology. The organism may not use every step.
Only part of this genome's gene assignments is listed here.
Class: Metabolism > Metabolism of other amino acids

Reactions:
L-Glutamate => gamma-L-Glutamyl-L-cysteine. ATP + L-Glutamate + L-Cysteine <=> ADP + Orthophosphate + gamma-L-Glutamyl-L-cysteine (R00894, EC 6.3.2.2). Catalysed by glutamate---cysteine ligase: egtA (CP978_05150).
Glutathione => Glutathione disulfide. Hydrogen peroxide + 2 Glutathione <=> Glutathione disulfide + 2 H2O (R00274, EC 1.11.1.9). Catalysed by glutathione peroxidase: CP978_15120.
Glutathione => Cys-Gly + L-Glutamate. Glutathione + H2O <=> Cys-Gly + L-Glutamate (R00494, EC 3.4.19.13). Catalysed by gamma-glutamyltranspeptidase / glutathione hydrolase: ggt (CP978_26910), CP978_33480.
Cys-Gly => Glycine + L-Cysteine. Cys-Gly + H2O <=> L-Cysteine + Glycine (R00899, EC 3.4.11.1, 3.4.11.2). Catalysed by leucyl aminopeptidase: CP978_10510; aminopeptidase N: pepN (CP978_09745), pepN (CP978_12335), pepN (CP978_12375).
Glutathione + L-Amino acid => (5-L-Glutamyl)-L-amino acid + Cys-Gly. Glutathione + L-Amino acid <=> Cys-Gly + (5-L-Glutamyl)-L-amino acid (R01262, EC 2.3.2.2). Catalysed by gamma-glutamyltranspeptidase / glutathione hydrolase: ggt, CP978_33480.
R-S-Glutathione => R-S-Cysteinylglycine + L-Glutamate. R-S-Glutathione + H2O <=> R-S-Cysteinylglycine + L-Glutamate (R03916, EC 2.3.2.2). Catalysed by gamma-glutamyltranspeptidase / glutathione hydrolase: ggt, CP978_33480.
R-S-Cysteinylglycine => S-Substituted L-cysteine + Glycine. R-S-Cysteinylglycine + H2O <=> S-Substituted L-cysteine + Glycine (R04951, EC 3.4.11.1, 3.4.11.2). Catalysed by leucyl aminopeptidase: CP978_10510; aminopeptidase N: pepN.
NADP+ => NADPH. Isocitrate + NADP+ <=> 2-Oxoglutarate + CO2 + NADPH + H+ (R00267, EC 1.1.1.42). Catalysed by isocitrate dehydrogenase: CP978_05610.
NADP+ => NADPH. 6-Phospho-D-gluconate + NADP+ <=> D-Ribulose 5-phosphate + CO2 + NADPH + H+ (R01528, EC 1.1.1.44). Catalysed by 6-phosphogluconate dehydrogenase: gndA (CP978_05470), gnd (CP978_17440), gnd (CP978_28555), gndA (CP978_30160).
NADP+ => NADPH. beta-D-Glucose 6-phosphate + NADP+ <=> D-Glucono-1,5-lactone 6-phosphate + NADPH + H+ (R02736, EC 1.1.1.363, 1.1.1.49). Catalysed by glucose-6-phosphate 1-dehydrogenase: zwf (CP978_04075), CP978_09335, CP978_28565.
Putrescine => Spermidine. S-Adenosylmethioninamine + Putrescine <=> 5'-Methylthioadenosine + Spermidine (R01920, EC 2.5.1.16). Catalysed by spermidine synthase: CP978_18280.
Cadaverine => Aminopropylcadaverine. S-Adenosylmethioninamine + Cadaverine <=> 5'-Methylthioadenosine + Aminopropylcadaverine (R08359, EC 2.5.1.16). Catalysed by spermidine synthase: CP978_18280.
